Organism: Phormidesmis priestleyi ULC007. Proteins placed by automatic annotation (unreviewed entries).

Sub-pathway: malonyl-CoA from acetyl-CoA
Step 1 of 1: biotin carboxylase (EC 6.3.4.14). Genes: accC (C7B65_05730, A0A2T1DK76)
  N(6)-biotinyl-L-lysyl-[protein] + hydrogencarbonate + ATP = N(6)-carboxybiotinyl-L-lysyl-[protein] + ADP + phosphate + H(+) [RHEA:13501]
Step 1 of 1: acetyl-CoA carboxytransferase (EC 2.1.3.15). Genes: accD (C7B65_16540, A0A2T1DC63), accA (C7B65_11285, A0A2T1DGC4)
  N(6)-carboxybiotinyl-L-lysyl-[protein] + acetyl-CoA = N(6)-biotinyl-L-lysyl-[protein] + malonyl-CoA [RHEA:54728]

Pathway: malonyl-CoA biosynthesis (lipid metabolism) in Phormidesmis priestleyi ULC007.
